Pathway: Nicotinate and nicotinamide metabolism - Syntrophus buswellii
KEGG pathway sbus00760
Organism: Syntrophus buswellii (Prokaryotes > Bacteria > Thermodesulfobacteriota > Syntrophus)
Projected from a reference pathway through KEGG orthologs, so not all of it need apply to this organism.
Only part of this genome's gene assignments is listed here.
Class: Metabolism > Metabolism of cofactors and vitamins

Reactions:
Iminoaspartate => Quinolinate. Quinolinate + 2 H2O + Orthophosphate <=> Iminoaspartate + Glycerone phosphate (R04292, EC 2.5.1.72). Catalysed by quinolinate synthase: nadA (ACJ77P_09930).
Nicotinate D-ribonucleotide <=> Deamino-NAD+. ATP + Nicotinate D-ribonucleotide <=> Diphosphate + Deamino-NAD+ (R03005, EC 2.7.7.1, 2.7.7.18). Catalysed by nicotinamide-nucleotide adenylyltransferase: ACJ77P_13735; nicotinate-nucleotide adenylyltransferase: nadD (ACJ77P_08600).
Nicotinate D-ribonucleotide => Nicotinate D-ribonucleoside. Nicotinate D-ribonucleotide + H2O <=> Nicotinate D-ribonucleoside + Orthophosphate (R03346, EC 3.1.3.5). Catalysed by 5'/3'-nucleotidase: surE (ACJ77P_05775).
Deamino-NAD+ => Nicotinate D-ribonucleotide. Deamino-NAD+ + H2O <=> AMP + Nicotinate D-ribonucleotide (R03004, EC 3.6.1.22, 3.6.1.9). Catalysed by NAD+ diphosphatase: nudC (ACJ77P_01165); nucleoside triphosphate diphosphatase: mazG (ACJ77P_11310).
NAD+ => Nicotinamide D-ribonucleotide. NAD+ + H2O <=> AMP + Nicotinamide D-ribonucleotide (R00103, EC 3.6.1.22, 3.6.1.9). Catalysed by NAD+ diphosphatase: nudC; nucleoside triphosphate diphosphatase: mazG.
Nicotinamide D-ribonucleotide <=> NAD+. ATP + Nicotinamide D-ribonucleotide <=> Diphosphate + NAD+ (R00137, EC 2.7.7.1, 2.7.7.18). Catalysed by nicotinamide-nucleotide adenylyltransferase: ACJ77P_13735; nicotinate-nucleotide adenylyltransferase: nadD.
Nicotinamide D-ribonucleotide => Nicotinamide-beta-riboside. Nicotinamide D-ribonucleotide + H2O <=> Nicotinamide-beta-riboside + Orthophosphate (R02323, EC 3.1.3.5). Catalysed by 5'/3'-nucleotidase: surE.
